Organism: Trichococcus patagoniensis. Proteins placed by automatic annotation (unreviewed entries).

Sub-pathway: sn-glycerol 3-phosphate from glycerol
Step 1 of 1: glycerol kinase (EC 2.7.1.30). Genes: glpK (C8U37_106124, A0A2T5IMD9)
  glycerol + ATP = sn-glycerol 3-phosphate + ADP + H(+) [RHEA:21644]

Pathway: glycerol degradation via glycerol kinase pathway (polyol metabolism) in Trichococcus patagoniensis.
